Organism: Solanum lycopersicum
Source: MapMan bin assignment (PLAZA 5.0)

Component cpSRP43 (1):
- LOC101263960 (signal recognition particle 43 kDa protein, chloroplastic)

Component cpSRP54 (1):
LOC101251215

MapMan bin: Protein translocation > chloroplast > thylakoid membrane SRP insertion system > SRP43-SRP54 transit complex
Identifier: 23.1.7.3
Parent bin: Protein translocation > chloroplast > thylakoid membrane SRP insertion system
Child terms with annotated genes: Protein translocation > chloroplast > thylakoid membrane SRP insertion system > SRP43-SRP54 transit complex > component cpSRP43 (1); Protein translocation > chloroplast > thylakoid membrane SRP insertion system > SRP43-SRP54 transit complex > component cpSRP54 (1)
